7-cyano-7-deazaguanine biosynthesis in Nitrosospira lacus

Class: Purine metabolism. Proteins placed by automatic annotation (unreviewed entries).

Member: 6-carboxytetrahydropterin synthase (EC 4.1.2.50). Genes: EBAPG3_007015 (A0A1W6SP01)
  7,8-dihydroneopterin 3'-triphosphate + H2O = 6-carboxy-5,6,7,8-tetrahydropterin + triphosphate + acetaldehyde + 2 H(+) [RHEA:27966]
Member: 7-carboxy-7-deazaguanine synthase (EC 4.3.99.3). Genes: queE (EBAPG3_002875, A0A1W6SLY2)
  6-carboxy-5,6,7,8-tetrahydropterin + H(+) = 7-carboxy-7-carbaguanine + NH4(+) [RHEA:27974]
Member: 7-cyano-7-deazaguanine synthase (EC 6.3.4.20). Genes: queC (EBAPG3_002880, A0A1W6SLW7)
  7-carboxy-7-carbaguanine + NH4(+) + 2 ATP = 7-cyano-7-carbaguanine + 2 AMP + 2 diphosphate + 2 H(+) [RHEA:27982]
